One subsystem of Gut microbiome atlas model msp_0009, a genome-scale metabolic model of [Clostridium] bolteae (metagenomic species pangenome msp_0009): 12 reactions.
The model file names no subsystems; reactions are grouped by the subsystem or pathway that their identifiers have in BiGG, VMH, KEGG or MetaCyc, so a group may be only a fragment of its pathway.

- CoA + 3-Oxohexanoyl-CoA => Acetyl-CoA + Butyryl-CoA in the cytosol. Acetyl-CoA:acetyl-CoA C-acetyltransferase (EC 2.3.1.9, 2.3.1.16), no gene assigned.
- CoA + 3-Oxodecanoyl-CoA => Acetyl-CoA + Octanoyl-CoA in the cytosol. Octanoyl-CoA:acetyl-CoA C-acyltransferase (EC 2.3.1.16), no gene assigned.
- CoA + 3-Oxopalmitoyl-CoA => Acetyl-CoA + Myristoyl-CoA in the cytosol. myristoyl-CoA:acetylCoA C-myristoyltransferase (EC 2.3.1.16, 2.3.1.155), no gene assigned.
- (S)-3-Hydroxydodecanoyl-CoA <=> H2O + (2E)-Dodecenoyl-CoA in the cytosol. (S)-3-Hydroxydodecanoyl-CoA hydro-lyase (EC 4.2.1.17, 4.2.1.74), no gene assigned.
- (S)-3-Hydroxyhexadecanoyl-CoA <=> H2O + (2E)-Hexadecenoyl-CoA in the cytosol. (S)-3-Hydroxyhexadecanoyl-CoA hydro-lyase (EC 4.2.1.17, 4.2.1.74), no gene assigned.
- (S)-3-Hydroxytetradecanoyl-CoA <=> H2O + (2E)-Tetradecenoyl-CoA in the cytosol. (S)-3-Hydroxytetradecanoyl-CoA hydro-lyase (EC 4.2.1.17, 4.2.1.74), no gene assigned.
- CoA + 3-Oxododecanoyl-CoA => Acetyl-CoA + Decanoyl-CoA in the cytosol. Decanoyl-CoA:acetyl-CoA C-acyltransferase (EC 2.3.1.16), no gene assigned.
- (S)-Hydroxydecanoyl-CoA <=> H2O + (2E)-Decenoyl-CoA in the cytosol. (S)-Hydroxydecanoyl-CoA hydro-lyase (EC 4.2.1.17, 4.2.1.74), no gene assigned.
- (S)-Hydroxyoctanoyl-CoA <=> H2O + (2E)-Octenoyl-CoA in the cytosol. (S)-Hydroxyoctanoyl-CoA hydro-lyase (EC 4.2.1.17, 4.2.1.74), no gene assigned.
- CoA + 3-Oxooctanoyl-CoA => Acetyl-CoA + Hexanoyl-CoA in the cytosol. Hexanoyl-CoA:acetyl-CoA C-acyltransferase (EC 2.3.1.16), no gene assigned.
- (S)-Hydroxyhexanoyl-CoA <=> H2O + (2E)-Hexenoyl-CoA in the cytosol. (S)-Hydroxyhexanoyl-CoA hydro-lyase (EC 4.2.1.17, 4.2.1.74), no gene assigned.
- CoA + 3-Oxotetradecanoyl-CoA => Acetyl-CoA + Lauroyl-CoA in the cytosol. Lauroyl-CoA:acetyl-CoA C-acyltransferase (EC 2.3.1.16), no gene assigned.

Subsystem: Fatty acid elongation